Clusters of the STRING functional association network
Organism: Oryzias latipes
Each line gives the genes, then the name.

pla2g4a, LOC101162393, pla2g1b, proca1, LOC101170929, PLA2G12B -> Phospholipase A2 domain superfamily
LOC101158788, pla2g7, pafah1b3, LOC101159126, pafah1b1 -> 1-alkyl-2-acetylglycerophosphocholine esterase complex
LOC101175315, H2LD81_ORYLA, H2LI65_ORYLA, etnppl, LOC101162151, PCYT2, LOC101159912, selenoi, etnk2, pcyt2, LOC101171934, chpt1, LOC101157984, LOC101162432, LOC101174569, pcyt1b, ldlrad4, pcyt1a, selenbp1, LOC101161031, etnk1 -> Synthesis of PE, and CDP-choline pathway
LOC101175315, H2LD81_ORYLA, H2LI65_ORYLA, etnppl, LOC101162151, PCYT2, LOC101159912, selenoi, pcyt2, chpt1, pcyt1b, pcyt1a, LOC101161031 -> Phosphonate and phosphinate metabolism, and Choline/ethanolamine kinase
H2LD81_ORYLA, H2LI65_ORYLA, LOC101162151, PCYT2, LOC101159912, pcyt1a, LOC101161031 -> CDP-choline pathway, and Phosphocholine phosphatase activity
LOC101172332, mybl1, mybl2, lin9, rbbp4, LOC101164754, foxm1, lin54, lin37, lin52 -> G0 and Early G1, and LMSTEN motif
SPHK1, ENPP7, LOC101162853, smpd1, LOC101175635, ugt8, sgms1, acer2, smpd2, LOC101165056, gba2, LOC101160838, SGPP2, acer1, gba, CERS5, ccdc85c, LOC101155895, galc, cerk, ism1, sptlc3, btbd3, LOC101160322, LOC101155637, sgpl1, sptlc1, ormdl1, LOC101173704, kdsr, LOC101166003, cers6, LOC101166766, cers1, sgpp1, degs1, ugcg, asah2, LOC101156930, sgms2, degs2, cers5, acer3, asah1, ENSORLP00000032056, LOC101160262, flrt3, LOC111946406, sptssb, LOC111947541, LOC101170793, LOC101160439, LOC101155739, smpd3, tasp1 -> Sphingolipid metabolism, and Serine C-palmitoyltransferase complex
SPHK1, ENPP7, LOC101162853, smpd1, LOC101175635, ugt8, sgms1, acer2, smpd2, LOC101165056, gba2, LOC101160838, SGPP2, acer1, gba, CERS5, galc, cerk, LOC101160322, LOC101155637, sgpl1, LOC101166003, cers6, LOC101166766, sgpp1, degs1, ugcg, asah2, sgms2, degs2, cers5, acer3, asah1, LOC101160262, LOC111947541, LOC101170793, LOC101160439, smpd3 -> Sphingolipid metabolism
ENPP7, smpd1, ugt8, sgms1, acer2, smpd2, LOC101165056, gba2, LOC101160838, acer1, gba, CERS5, galc, cerk, LOC101166003, cers6, degs1, ugcg, asah2, sgms2, cers5, asah1, LOC101170793, smpd3 -> Sphingolipid metabolism
smpd1, smpd2, LOC101160838, CERS5, cers6, degs1, ugcg, sgms2, cers5, LOC101170793, smpd3 -> Sphingomyelin metabolic process, and Sphingosine N-acyltransferase Lag1/Lac1-like
smpd1, smpd2, degs1, ugcg, LOC101170793, smpd3 -> Sphingomyelin metabolic process, and Glycosyl transferase family 21
lin9, rbbp4, lin54, lin37, lin52 -> G0 and Early G1
sgms1, acer2, LOC101165056, gba2, acer1, gba, galc, cerk, asah2, asah1 -> Ceramidase activity, and Galactosylceramidase activity
acer2, LOC101165056, acer1, cerk, asah2 -> Ceramidase activity, and Ceramide kinase activity
SPHK1, LOC101162853, LOC101175635, SGPP2, LOC101160322, sgpl1, LOC101166766, sgpp1, degs2, acer3, LOC101160262 -> Mixed, incl. Sphinganine kinase activity, and sphingosine-1-phosphate phosphatase activity
SPHK1, SGPP2, sgpl1, LOC101166766, sgpp1, LOC101160262 -> Sphinganine kinase activity, and sphingosine-1-phosphate phosphatase activity
ccdc85c, LOC101155895, ism1, sptlc3, btbd3, sptlc1, ormdl1, LOC101173704, kdsr, LOC101156930, ENSORLP00000032056, flrt3, LOC111946406, sptssb, LOC101155739, tasp1 -> C-palmitoyltransferase activity, and Serine C-palmitoyltransferase complex
sptlc3, sptlc1, ormdl1, LOC101173704, kdsr, LOC101156930, ENSORLP00000032056, LOC111946406, sptssb, LOC101155739 -> Serine C-palmitoyltransferase complex, and C-palmitoyltransferase activity
sptlc3, LOC101173704, ENSORLP00000032056, LOC111946406, sptssb -> Serine C-palmitoyltransferase complex
LOC101170332, abhd12, abhd11, LOC101170702, LOC101174465, LOC101165076, H2LPC0_ORYLA, NACC2, abhd12b, smim19, abhd4, naaa, abhd16a, napepld, gde1, LOC101174583, faah, LOC101173636, abhd6, LOC101163962, abhd18, daglb, G0s2, dagla, ENSORLP00000032503, mylip, LOC101159289, LOC101166575, abhd8, ank2, LOC101173294, LOC101161510, ankle1, LOC101162784 -> Mixed, incl. Alpha/beta hydrolase fold, and N-acylethanolamine metabolic process
LOC101170332, abhd12, abhd11, LOC101170702, LOC101174465, LOC101165076, H2LPC0_ORYLA, abhd12b, abhd4, naaa, abhd16a, napepld, gde1, LOC101174583, faah, abhd6, LOC101163962, abhd18, daglb, G0s2, dagla, ENSORLP00000032503, mylip, LOC101159289, LOC101166575, ank2, LOC101173294, LOC101161510, LOC101162784 -> Mixed, incl. Alpha/beta hydrolase fold, and N-acylethanolamine metabolic process
LOC101170332, abhd12, abhd11, LOC101174465, abhd12b, abhd4, naaa, abhd16a, napepld, gde1, faah, abhd6, LOC101163962, abhd18, daglb, dagla, mylip, LOC101159289, LOC101166575, ank2, LOC101173294, LOC101161510, LOC101162784 -> Mixed, incl. Arachidonate production from DAG, and N-acylethanolamine metabolic process
abhd4, naaa, napepld, gde1, faah, daglb, dagla, LOC101159289, LOC101166575, LOC101161510 -> Mixed, incl. N-acylethanolamine metabolic process, and Lipase (class 3)
abhd4, naaa, napepld, gde1, faah -> N-acylethanolamine metabolic process, and Amidase, conserved site
LOC101170332, abhd12, abhd11, LOC101174465, abhd16a, abhd6, abhd18, mylip, ank2, LOC101162784 -> Mixed, incl. Monoacylglycerol catabolic process, and Serine aminopeptidase, S33
abhd11, LOC101174465, abhd6, mylip, ank2 -> Mixed, incl. Serine aminopeptidase, S33, and FERM domain-containing protein 6-like
LOC101170332, abhd12, abhd16a, abhd18, LOC101162784 -> Phosphatidylserine catabolic process, and Sperm plasma membrane
LOC101170702, LOC101165076, H2LPC0_ORYLA, LOC101174583, G0s2, ENSORLP00000032503 -> G0/G1 switch protein 2, and Perilipin
NACC2, smim19, LOC101173636, abhd8, ankle1 -> Mixed, incl. Nucleoredoxin-like protein 1, and Negative regulation of mitotic recombination
nit1, c21h3orf38, rpain, ENSORLP00000035000, LOC101169669, nfx1 -> Mixed, incl. Repressor of transcription, and Nit1/2, carbon-nitrogen hydrolase domain
apip, enoph1, smpd4, add1, H2LMJ9_ORYLA, mfsd2a, clptm1, H2LST2_ORYLA, LOC101157687, sh3tc1, mri1, LOC101166764, H2MRQ8_ORYLA, LOC101156211, abracl, adi1, fuom, LOC101164133, LOC101170613, add2, smim18, LOC101166843, LOC110017318, ablim2, LOC101166480, ablim1, LOC101164377 -> Mixed, incl. Class II aldolase/adducin N-terminal, and Putative adherens-junction anchoring domain
apip, enoph1, smpd4, add1, clptm1, H2LST2_ORYLA, mri1, H2MRQ8_ORYLA, LOC101156211, adi1, fuom, LOC101164133, LOC101170613, add2, LOC101166843, ablim1, LOC101164377 -> Mixed, incl. Class II aldolase/adducin N-terminal, and Putative adherens-junction anchoring domain
apip, enoph1, add1, H2LST2_ORYLA, mri1, adi1, LOC101164133, LOC101170613, add2, LOC101166843, ablim1 -> Class II aldolase/adducin N-terminal, and Methionine salvage pathway
apip, enoph1, add1, mri1, adi1, add2 -> Methionine biosynthesis, and Class II aldolase/adducin N-terminal
H2LMJ9_ORYLA, sh3tc1, LOC101166764, ablim2, LOC101166480 -> Actin-binding Rho-activating protein, and Pectin metabolic process
LOC101173804, LOC101166506, c9h5orf51, LOC101163850, LOC101165880, slc3a1, LOC101158196, LOC101154797, mettl21c, slc3a2, SUCNR1, LOC101159936, LOC101159121, slc1a5, LOC101168301, slc7a7, LOC101175259, LOC101165841, LOC101163022, LOC101160334, LOC101167257, LOC101167708, slc7a14, slc7a9, slc1a1, slc7a5, LOC101167380, kiaa0513, LOC101174987, klhl36, rhbg, pask, LOC101160523, LOC101161090, LOC101171840, LOC101165956, LOC101155566, LOC101165388, LOC101160765, slc12a8, LOC105355608, LOC101161739, LOC101173175, elf4, LOC101161366, SLC7A1, LOC101169392, LOC101159301, arl6ip5 -> Amino acid permease, and Leucine transport
LOC101173804, LOC101166506, c9h5orf51, slc3a1, LOC101158196, slc3a2, LOC101159936, LOC101159121, slc1a5, LOC101168301, slc7a7, LOC101175259, LOC101165841, LOC101160334, LOC101167257, LOC101167708, slc7a14, slc7a9, slc1a1, slc7a5, LOC101167380, kiaa0513, LOC101174987, klhl36, pask, LOC101160523, LOC101161090, LOC101171840, LOC101165956, LOC101155566, LOC101160765, slc12a8, LOC101161739, LOC101173175, elf4, LOC101161366, SLC7A1, LOC101169392, LOC101159301, arl6ip5 -> Amino acid permease, and Leucine transport
LOC101173804, LOC101166506, slc3a1, LOC101158196, slc3a2, LOC101159936, LOC101159121, slc1a5, slc7a7, LOC101165841, LOC101167257, slc7a14, slc7a9, slc7a5, LOC101167380, kiaa0513, LOC101174987, klhl36, LOC101160523, LOC101165956, LOC101173175, SLC7A1 -> Amino acid/polyamine transporter I, and Leucine transport
LOC101173804, slc3a1, LOC101158196, slc3a2, LOC101159936, LOC101159121, slc1a5, slc7a7, LOC101167257, slc7a14, slc7a9, slc7a5, LOC101174987, LOC101160523, LOC101165956, LOC101173175, SLC7A1 -> Amino acid/polyamine transporter I, and Leucine transport
LOC101173804, slc3a1, LOC101158196, slc3a2, LOC101159121, LOC101167257, slc7a9, slc7a5, LOC101160523, LOC101173175, SLC7A1 -> Amino acid/polyamine transporter I, and Leucine transport
